Threonine biosynthesis in Pelodictyon luteolum DSM 273

Genome GCF_000012485.1 (Chlorobiota); 2 of 3 orthologous groups present.

- ThrB, Homoserine kinase (COG0083; EC 2.7.1.39): PLUT_RS10275 (WP_011358698.1, 320 aa)
  L-homoserine + ATP = O-phospho-L-homoserine + ADP + H(+)
- ThrC, Threonine synthase (COG0498; EC 4.2.3.1): PLUT_RS10280 (WP_011358699.1, 438 aa)
  O-phospho-L-homoserine + H2O = L-threonine + phosphate
Not found in this genome: SrkA (COG2334)
